Homologous recombination - Coxiella mudrowiae
KEGG pathway cey03440
Organism: Coxiella mudrowiae (Prokaryotes > Bacteria > other Gammaproteobacteria > Coxiella)
The steps and any description are KEGG's general ones. This genome's genes are matched to them by orthology.
Class: Genetic Information Processing > Replication and repair

Homologous recombination (HR) is essential for the accurate repair of DNA double-strand breaks (DSBs), potentially lethal lesions. HR takes place in the late S-G2 phase of the cell cycle and involves the generation of a single-stranded region of DNA, followed by strand invasion, formation of a Holliday junction, DNA synthesis using the intact strand as a template, branch migration and resolution. It is investigated that RecA/Rad51 family proteins play a central role. The breast cancer susceptibility protein Brca2 and the RecQ helicase BLM (Bloom syndrome mutated) are tumor suppressors that maintain genome integrity, at least in part, through HR.

[Genes]
- recJ (CleRT_07280): Single-stranded-DNA-specific exonuclease [K07462; EC 3.1.-.-]
- ssb (CleRT_13280): Single-stranded DNA-binding protein [K03111]
- recF (CleRT_00030): DNA replication and repair protein RecF [K03629]
- recO (CleRT_03280): DNA repair protein RecO [K03584]
- recR (CleRT_04520): Recombination protein RecR [K06187]
- recR (CleRT_05960): Recombination protein RecR [K06187]
- recA (CleRT_10080): Protein RecA [K03553]
- polA (CleRT_01400): DNA polymerase I [K02335; EC 2.7.7.7]
- ruvA (CleRT_02890): Holliday junction ATP-dependent DNA helicase RuvA [K03550]
- ruvB (CleRT_02880): Holliday junction ATP-dependent DNA helicase RuvB [K03551; EC 5.6.2.4]
- ruvC (CleRT_02900): Crossover junction endodeoxyribonuclease RuvC [K01159; EC 3.1.21.10]
- recG (CleRT_12960): ATP-dependent DNA helicase [K03655; EC 5.6.2.4]
- dnaE (CleRT_11120): DNA polymerase III alpha subunit [K02337; EC 2.7.7.7]
- dnaN (CleRT_00020): DNA polymerase III subunit beta [K02338; EC 2.7.7.7]
- dnaZX (CleRT_04540): DNA polymerase III subunit gamma/tau [K02343; EC 2.7.7.7]
- dnaZX (CleRT_05980): DNA polymerase III subunit gamma/tau [K02343; EC 2.7.7.7]
- holA (CleRT_07730): DNA polymerase III, delta subunit [K02340; EC 2.7.7.7]
- holB (CleRT_07230): DNA polymerase III, delta' subunit [K02341; EC 2.7.7.7]
- dnaQ (CleRT_12870): DNA polymerase III, epsilon chain [K02342; EC 2.7.7.7]
- priA (CleRT_01280): Primosomal protein N [K04066; EC 5.6.2.4]
